L-isoleucine biosynthesis in Natranaerovirga hydrolytica

Class: Amino-acid biosynthesis. Proteins placed by automatic annotation (unreviewed entries).

Sub-pathway: 2-oxobutanoate from pyruvate
Step 1 of 3: (R)-citramalate synthase (EC 2.3.3.21). Genes: EDC19_0855 (A0A4R1MZ41)
  pyruvate + acetyl-CoA + H2O = (3R)-citramalate + CoA + H(+) [RHEA:19045]

Sub-pathway: L-isoleucine from 2-oxobutanoate
Step 1 of 4: acetolactate synthase (EC 2.2.1.6). Genes: EDC19_1902 (A0A4R1MJR1), EDC19_0858 (A0A4R1MYQ2), EDC19_0852 (A0A4R1N0M5)
  2 pyruvate + H(+) = (2S)-2-acetolactate + CO2 [RHEA:25249]
Step 2 of 4: ketol-acid reductoisomerase (NADP(+)) (EC 1.1.1.86); ketol-acid reductoisomerase [NAD(P)(+)] (EC 1.1.1.383). Genes: ilvC (EDC19_0857, A0A4R1MYQ3)
  (2R)-2,3-dihydroxy-3-methylbutanoate + NADP(+) = (2S)-2-acetolactate + NADPH + H(+) [RHEA:22068]
  (2R,3R)-2,3-dihydroxy-3-methylpentanoate + NADP(+) = (S)-2-ethyl-2-hydroxy-3-oxobutanoate + NADPH + H(+) [RHEA:13493]
Step 3 of 4: dihydroxy-acid dehydratase (EC 4.2.1.9). Genes: ilvD (EDC19_0853, A0A4R1N704)
  (2R)-2,3-dihydroxy-3-methylbutanoate = 3-methyl-2-oxobutanoate + H2O [RHEA:24809]
  (2R,3R)-2,3-dihydroxy-3-methylpentanoate = (S)-3-methyl-2-oxopentanoate + H2O [RHEA:27694]
Step 4 of 4: branched-chain-amino-acid transaminase (EC 2.6.1.42). Genes: EDC19_2079 (A0A4R1MPF3)
  L-leucine + 2-oxoglutarate = 4-methyl-2-oxopentanoate + L-glutamate [RHEA:18321]
  L-isoleucine + 2-oxoglutarate = (S)-3-methyl-2-oxopentanoate + L-glutamate [RHEA:24801]
  L-valine + 2-oxoglutarate = 3-methyl-2-oxobutanoate + L-glutamate [RHEA:24813]
